138851.4 (emmamglass/ProbioticsAndWomensHealth): Amino sugar and nucleotide sugar metabolism
Organism: Treponema parvum
16 reactions and 28 genes.
The model file names no subsystems; reactions are grouped by the subsystem or pathway that their identifiers have in BiGG, VMH, KEGG or MetaCyc, so a group may be only a fragment of its pathway.
The model names genes by KEGG entries, such as paej:H70737_03205. These are probably homologs, not this organism's own genes.

- Chitobiose + H2O <=> 2 N-Acetyl-beta-D-glucosamine in the cytosol. chitobiose N-acetylglucosaminohydrolase (EC 3.2.1.52), encoded by paej:H70737_03205 or aaxa:NCTC10138_00181 or bpro:PMF13cell1_03237 or tbe:Trebr_1911 or palb:EJC50_27665 or pfus:ADJ77_04110 or tbe:Trebr_2205 or bhk:B4U37_04415.
- N-Acetyl-beta-D-glucosamine <=> N-Acetyl-D-mannosamine in the cytosol. N-acetyl-D-glucosamine 2-epimerase (EC 5.1.3.8), encoded by pow:IJ21_26430.
- 5-acetamido-3,5-dideoxy-D-glycero-beta-D-galacto-non-2-ulopyranosonate <=> Pyruvate + N-Acetyl-D-mannosamine in the cytosol. N-Acetylneuraminate pyruvate-lyase (N-acetyl-D-mannosamine-forming) (EC 4.1.3.3), encoded by str:Sterm_3485.
- N-Acetyl-D-glucosamine 6-phosphate + H2O <=> Acetate + D-Glucosamine phosphate in the cytosol. N-Acetyl-D-glucosamine-6-phosphate amidohydrolase (EC 3.5.1.25), encoded by sgp:SpiGrapes_0905 or pof:GS400_13765.
- H2O + D-Glucosamine phosphate <=> NH3 + 6-O-phosphonato-beta-D-fructofuranose in the cytosol. D-Glucosamine-6-Phosphate Aminohydrolase (Ketol Isomerizing) (EC 3.5.99.6), encoded by sbu:SpiBuddy_1042 or grc:GI584_05190 or tbe:Trebr_2022 or fbt:D770_23885 or bzg:C4H11_10085.
- GLUM + ATP <=> ADP + H+ + D-Glucosamine phosphate in the cytosol. Atp:D-Glucosamine 6-Phosphotransferase (EC 2.7.1.1, 2.7.1.8), encoded by tsu:Tresu_1557.
- Undecaprenylphosphate + UDP-L-Ara4FN + H+ <=> Undecaprenyl phosphate alpha-L-Ara4FN + UDP in the cytosol. Udp-4-Deoxy-4-Formamido-L-Arabinose:Undecaprenyl-Phosphate 4-Deoxy-4-Formamido-L-Arabinosyltransferase (EC 2.4.2.-, 2.7.8.30), encoded by dav:DESACE_07045.
- UDP-N-acetylglucosamine + Phosphoenolpyruvate => UDP-N-acetylglucosamine enolpyruvate + Phosphate in the cytosol. Phosphoenolpyruvate:Udp-N-Acetyl-D-Glucosamine 1-Carboxyvinyl-Transferase (EC 2.5.1.7), encoded by tsu:Tresu_0170 or cug:C1N91_07610.
- NADP + UDP-MurNAc <=> NADPH + H+ + UDP-N-acetylglucosamine enolpyruvate in the cytosol. UDP-N-acetylmuramate:NADP+ oxidoreductase (EC 1.1.1.158, 1.3.1.98), encoded by tbe:Trebr_1461.
- UDP-MurNAc + NAD <=> NADH + H+ + UDP-N-acetylglucosamine enolpyruvate in the cytosol. UDP-N-acetylmuramate:NADP+ oxidoreductase (EC 1.1.1.158, 1.3.1.98), encoded by tbe:Trebr_1461.
- UDP-N-acetylglucosamine => UDP-2-acetamido-2,6-dideoxy-beta-L-arabino-4-hexulose + H2O in the cytosol. Udp-N-Acetylglucosamine Hydro-Lyase (Inverting; Udp-2-Acetamido-2,6-Dideoxy-Beta-L-Arabino-Hexos-4-Ulose-Forming) (EC 4.2.1.115), encoded by halp:DOS48_05285.
- CDP-4-dehydro-3,6-dideoxy-D-glucose + H2O + NAD <=> CDP-4-dehydro-6-deoxy-D-glucose + NADH + H+ in the cytosol. CDP-4-dehydro-3,6-dideoxy-D-glucose:NAD+ 3-oxydoreductase (EC 1.17.1.1), encoded by tbe:Trebr_0810.
- H2O + NADP + CDP-4-dehydro-3,6-dideoxy-D-glucose <=> NADPH + H+ + CDP-4-dehydro-6-deoxy-D-glucose in the cytosol. CDP-4-dehydro-3,6-dideoxy-D-glucose:NADP+ 3-oxydoreductase (EC 1.17.1.1), encoded by tbe:Trebr_0810.
- UDP-L-Ara4O + L-Glutamate <=> UDP-L-Ara4N + 2-Oxoglutarate in the cytosol. rxn07474 (EC 2.6.1.87, 2.6.1.92), encoded by sgoe:A8O29_001740 or metp:C1M51_12150.
- CDP-glucose => CDP-4-dehydro-6-deoxy-D-glucose + H2O in the cytosol. CDPglucose 4,6-hydro-lyase (EC 4.2.1.45), encoded by tpk:JO40_09800.
- 2,4-Bis(acetamido)-2,4,6-trideoxy-beta-L-altropyranose + H2O + Phosphoenolpyruvate => 5,7-Bis(acetylamino)-3,5,7,9-tetradeoxy-L-glycero-alpha-L-manno-2-nonulopyranosonic acid + Phosphate in the cytosol. phosphoenolpyruvate:2,4-bis(acetylamino)-2,4,6-trideoxy-beta-L-altropyranose transferase (phosphate-hydrolysing, 2,7-acetylamino-transfering, 2-carboxy-2-oxoethyl-forming) (EC 2.5.1.97), encoded by metf:CFE53_01720.